Tricarboxylic acid cycle in Catharus fuscescens

Class: Carbohydrate metabolism. Proteins placed by automatic annotation (unreviewed entries).

Sub-pathway: isocitrate from oxaloacetate
Step 2 of 2: aconitate hydratase (EC 4.2.1.3). Genes: Aco2 (CATFUS_R11959, A0A7L2D5Q9)
  citrate = D-threo-isocitrate [RHEA:10336]

Sub-pathway: succinate from succinyl-CoA (ligase route)
Step 1 of 1: succinate--CoA ligase (GDP-forming) (EC 6.2.1.4). Genes: Suclg2 (CATFUS_R05963, A0A7L2D5R1)
  GTP + succinate + CoA = succinyl-CoA + GDP + phosphate [RHEA:22120]

Sub-pathway: fumarate from succinate (eukaryal route)
Step 1 of 1: succinate dehydrogenase (EC 1.3.5.1). Genes: Sdhb (CATFUS_R00019, A0A7L2DGX1)
  a quinone + succinate = fumarate + a quinol [RHEA:40523]
Step 1 of 1: succinate dehydrogenase (EC 1.3.5.1). Genes: Sdha (CATFUS_R06589, A0A7L2D0U9)
  a quinone + succinate = fumarate + a quinol [RHEA:40523]
  (R)-malate + a quinone = enol-oxaloacetate + a quinol [RHEA:79827]
  (S)-malate + a quinone = enol-oxaloacetate + a quinol [RHEA:79831]
  a ubiquinone + succinate = a ubiquinol + fumarate [RHEA:13713]

Sub-pathway: (S)-malate from fumarate
Step 1 of 1: fumarate hydratase (EC 4.2.1.2). Genes: Fh (CATFUS_R06592, A0A7L2D0E1)
  (S)-malate = fumarate + H2O [RHEA:12460]

Not placed at a step:
Other members. Genes: Sucla2 (CATFUS_R04467, A0A7L2DE94)
